Nucleotide Metabolism in Desulfocarbo indianensis SCBM
Subsystem of EMBL GEMs Desulfocarbo indianensis SCBM, a genome-scale metabolic model of Desulfocarbo indianensis SCBM. It holds 3 reactions and 3 genes.
The model file names no subsystems; reactions are grouped by the subsystem or pathway that their identifiers have in BiGG, VMH, KEGG or MetaCyc, so a group may be only a fragment of its pathway.

reaction | equation | compartment | EC | gene rule | PMID
Adenylate kinase (Inorganic triphosphate) | AMP + Inorganic triphosphate <=> ADP + Diphosphate | cytosol | 2.7.4.3 | WP_049677079.1 | -
CMP deaminase | CMP + H+ + H2O => Ammonium + UMP | cytosol | 3.5.4.12 | WP_049675945.1 | -
CTP synthase  NH3 | ATP + Ammonium + UTP => ADP + CTP + 2 H+ + Phosphate | cytosol | 6.3.4.2 | WP_049676807.1 | -

Genes: WP_049677079.1, WP_049675945.1, WP_049676807.1